Staphylococcus epidermidis HD05-1
=================================

Carbohydrate-active enzymes of this genome, by CAZy family (locus or protein name [GenBank protein]).
Taxonomy ID: 1282
Lineage: cellular organisms; Bacteria; Bacillati; Bacillota; Bacilli; Caryophanales; Staphylococcaceae; Staphylococcus
Glycoside Hydrolases (GH) in 12 proteins; GlycosylTransferases (GT) in 20 proteins; Carbohydrate Esterases (CE) in 2 proteins; Carbohydrate-Binding Modules (CBM) in 4 proteins

GH1 (1): HJH95_09425 (LacG) [QRJ32778.1]
GH13 (1): HJH95_05975 [QRJ32178.1]
GH25 (1): HJH95_12190 [QRJ33269.1]
GH32 (1): HJH95_08690 [QRJ33354.1]
GH73 (5): HJH95_02775 [QRJ31569.1]; HJH95_07205 [QRJ32411.1]; HJH95_07390 [QRJ32441.1]; HJH95_03645 [QRJ31722.1]; HJH95_01155 [QRJ31272.1]
GH170 (1): HJH95_02740 [QRJ31562.1]
GHnc (2): HJH95_01640 [QRJ31360.1]; HJH95_08965 [QRJ32698.1]
GT2 (5): HJH95_10645 [QRJ33002.1]; HJH95_02465 [QRJ31510.1]; HJH95_00150 [QRJ31097.1]; HJH95_10940 [QRJ33060.1]; HJH95_01015 (PgaC) [QRJ31247.1]
GT4 (6): HJH95_11935 [QRJ33225.1]; HJH95_01100 (GtfA) [QRJ31262.1]; HJH95_05775 (BshA) [QRJ32138.1]; HJH95_02020 [QRJ31432.1]; HJH95_11320 [QRJ33130.1]; HJH95_02485 [QRJ31514.1]
GT8 (1): HJH95_01105 (GtfB) [QRJ31263.1]
GT26 (1): HJH95_10960 [QRJ33064.1]
GT28 (2): HJH95_03210 [QRJ31644.1]; HJH95_05600 [QRJ32105.1]
GT51 (3): HJH95_07030 [QRJ32378.1]; HJH95_08150 (SgtB) [QRJ32552.1]; HJH95_05735 [QRJ32130.1]
GT119 (2): HJH95_03955 [QRJ31782.1]; HJH95_08910 [QRJ32688.1]
CE4 (1): HJH95_01005 (IcaB) [QRJ31245.1]
CE9 (1): HJH95_10660 (NagA) [QRJ33005.1]
CBM50 (2): HJH95_10360 [QRJ32952.1]; HJH95_05875 (EbpS) [QRJ32158.1]
CBM50+CBM50 (1): HJH95_10850 [QRJ33043.1]
CBM50+CBM50+CBM50 (1): HJH95_11940 (AaE) [QRJ33226.1]